RNA processing > RNA surveillance > exosome complex > associated co-factor activities > Nuclear Exosome Targeting (NEXT) activation complex > component RBM7
Secale cereale, MapMan bin assignment (PLAZA 5.0)

Identifier: 16.4.1.2.3.2
Parent bin: RNA processing > RNA surveillance > exosome complex > associated co-factor activities > Nuclear Exosome Targeting (NEXT) activation complex

Genes assigned to this bin (1):
- GWHGASIY003502
